Phosphatidylinositol phosphate biosynthesis in Corynebacterium wankanglinii

Class: Phospholipid metabolism. Proteins placed by automatic annotation (unreviewed entries).

Member. Genes: HMA55_03910 (A0A7H0K8M4)
  a CDP-1,2-diacyl-sn-glycerol + 1D-myo-inositol 3-phosphate = a 1,2-diacyl-sn-glycero-3-phospho-(1D-myo-inositol-3-phosphate) + CMP + H(+) [RHEA:60504]
  1,2-di-(9Z-octadecenoyl)-sn-glycero-3-cytidine-5'-diphosphate + 1D-myo-inositol 3-phosphate = 1,2-di-(9Z-octadecenoyl)-sn-glycero-3-phospho-(1D-myo-inositol-3-phosphate) + CMP + H(+) [RHEA:61216]
